L-isoleucine biosynthesis in Plesiomonas shigelloides 302-73

Class: Amino-acid biosynthesis. Proteins placed by automatic annotation (unreviewed entries).

Sub-pathway: 2-oxobutanoate from L-threonine
Step 1 of 1: threonine ammonia-lyase (EC 4.3.1.19). Genes: ilvA (PLESHI_06434, R8ASH1)
  L-threonine = 2-oxobutanoate + NH4(+) [RHEA:22108]

Sub-pathway: L-isoleucine from 2-oxobutanoate
Step 1 of 4: acetolactate synthase (EC 2.2.1.6). Genes: PLESHI_15433 (R8AMU4), ilvH (PLESHI_15428, R8AMW6)
  2 pyruvate + H(+) = (2S)-2-acetolactate + CO2 [RHEA:25249]
Step 2 of 4: ketol-acid reductoisomerase (NADP(+)) (EC 1.1.1.86); ketol-acid reductoisomerase [NAD(P)(+)] (EC 1.1.1.383). Genes: ilvC (PLESHI_06424, R8ASF6)
  (2R)-2,3-dihydroxy-3-methylbutanoate + NADP(+) = (2S)-2-acetolactate + NADPH + H(+) [RHEA:22068]
  (2R,3R)-2,3-dihydroxy-3-methylpentanoate + NADP(+) = (S)-2-ethyl-2-hydroxy-3-oxobutanoate + NADPH + H(+) [RHEA:13493]
Step 3 of 4: dihydroxy-acid dehydratase (EC 4.2.1.9). Genes: ilvD (PLESHI_06444, R8ASD7)
  (2R,3R)-2,3-dihydroxy-3-methylpentanoate = (S)-3-methyl-2-oxopentanoate + H2O [RHEA:27694]
  (2R)-2,3-dihydroxy-3-methylbutanoate = 3-methyl-2-oxobutanoate + H2O [RHEA:24809]
Step 4 of 4: branched-chain-amino-acid transaminase (EC 2.6.1.42). Genes: ilvE (PLESHI_06449, R8ASG3)
  L-isoleucine + 2-oxoglutarate = (S)-3-methyl-2-oxopentanoate + L-glutamate [RHEA:24801]
  L-valine + 2-oxoglutarate = 3-methyl-2-oxobutanoate + L-glutamate [RHEA:24813]
  L-leucine + 2-oxoglutarate = 4-methyl-2-oxopentanoate + L-glutamate [RHEA:18321]
